Pathway: Fructose and mannose metabolism - Rossellomorea sp. y25
KEGG pathway ross00051
Organism: Rossellomorea sp. y25 (Prokaryotes > Bacteria > Bacilli > Rossellomorea)
Projected from a reference pathway through KEGG orthologs, so not all of it need apply to this organism.
Class: Metabolism > Carbohydrate metabolism

## Reactions
D-Fructose 6-phosphate <=> D-Mannose 6-phosphate. D-Mannose 6-phosphate <=> D-Fructose 6-phosphate (R00772, EC 5.3.1.8). Catalysed by mannose-6-phosphate isomerase: manA (V2W31_21535), manA (V2W31_21600).
D-Fructose => D-Fructose 6-phosphate. ATP + D-Fructose <=> ADP + D-Fructose 6-phosphate (R00760, EC 2.7.1.4). Catalysed by fructokinase: V2W31_05240, V2W31_18785, V2W31_21540.
D-Fructose 6-phosphate => D-Fructose 1,6-bisphosphate. ATP + D-Fructose 6-phosphate <=> ADP + D-Fructose 1,6-bisphosphate (R00756, EC 2.7.1.11). Catalysed by 6-phosphofructokinase 1: pfkA (V2W31_16960).
D-Fructose 1,6-bisphosphate => D-Fructose 6-phosphate. D-Fructose 1,6-bisphosphate + H2O <=> D-Fructose 6-phosphate + Orthophosphate (R00762, EC 3.1.3.11). Catalysed by fructose-1,6-bisphosphatase II: glpX (V2W31_22165).
D-Fructose 1,6-bisphosphate <=> D-Glyceraldehyde 3-phosphate. D-Fructose 1,6-bisphosphate <=> Glycerone phosphate + D-Glyceraldehyde 3-phosphate (R01068, EC 4.1.2.13). Catalysed by fructose-bisphosphate aldolase, class II: fdaB (V2W31_22180).
D-Glyceraldehyde 3-phosphate <=> Glycerone phosphate (R01015, EC 5.3.1.1). Catalysed by triosephosphate isomerase (TIM): tpiA (V2W31_19895).
D-Fructose 1-phosphate <=> Glycerone phosphate + D-Glyceraldehyde (R02568, EC 4.1.2.13). Catalysed by fructose-bisphosphate aldolase, class II: fdaB.
D-Fructose 1-phosphate => D-Fructose 1,6-bisphosphate. ATP + D-Fructose 1-phosphate <=> ADP + D-Fructose 1,6-bisphosphate (R13203, EC 2.7.1.56). Catalysed by 1-phosphofructokinase: pfkB (V2W31_18750).
D-Fructose => D-Fructose 1-phosphate. Protein N(pi)-phospho-L-histidine + D-Fructose <=> Protein histidine + D-Fructose 1-phosphate (R03232, EC 2.7.1.202). Catalysed by fructose PTS system EIIBC or EIIC component: V2W31_18745.
Fructan => D-Fructose. Fructan(n+1) + H2O <=> D-Fructose + Fructan(n) (R00879, EC 3.2.1.80). Catalysed by fructan beta-fructosidase: V2W31_05235.
D-Allose 6-phosphate <=> D-Allulose 6-phosphate (R09030, EC 5.3.1.6). Catalysed by ribose 5-phosphate isomerase B: rpiB (V2W31_22095).
D-Mannitol 1-phosphate <=> D-Fructose 6-phosphate. D-Mannitol 1-phosphate + NAD+ <=> D-Fructose 6-phosphate + NADH + H+ (R00758, EC 1.1.1.17). Catalysed by mannitol-1-phosphate 5-dehydrogenase: V2W31_05580.
Mannitol => D-Mannitol 1-phosphate. Protein N(pi)-phospho-L-histidine + Mannitol <=> Protein histidine + D-Mannitol 1-phosphate (R02704, EC 2.7.1.197). Catalysed by mannitol PTS system EIICBA or EIICB component: V2W31_05570.
